A KEGG organism pathway
Organism: Methanocaldococcus fervens (Prokaryotes > Archaea > Methanobacteriota > Methanocaldococcus)
The steps and any description are KEGG's general ones. This genome's genes are matched to them by orthology.

Interactions and regulation (reference wiring, genes placed by orthology)
  Key: -> activation, -| inhibition, => induced expression, =| repressed expression, --- binding, -+- dissociation, ..> indirect effect, -/- lost interaction, ... state change.
  the complex of Mefer_0640 [cheA] + Mefer_0025 [mcp]/Mefer_0753 [mcp]/Mefer_1112 [mcp] + Mefer_0642 [cheW] -> Mefer_1110 [cheY]; Mefer_0641 [cheB] (phosphorylation)
  Mefer_0641 [cheB] -| Mefer_0025 [mcp]/Mefer_0753 [mcp]/Mefer_1112 [mcp] (demethylation)
  Mefer_1107 [cheR] -> Mefer_0025 [mcp]/Mefer_0753 [mcp]/Mefer_1112 [mcp] (methylation)

Genes
  Mefer_0905: phosphate ABC transporter, periplasmic phosphate-binding protein [K02040]
  Mefer_0454: triphosphoribosyl-dephospho-CoA protein [K05966; EC 2.4.2.52]
  Mefer_0607: nitrogen regulatory protein P-II [K04751]
  Mefer_0175: glutamine synthetase, type I [K01915; EC 6.3.1.2]
  Mefer_1483: Thiolase [K00626; EC 2.3.1.9]
  Mefer_1107: MCP methyltransferase, CheR-type [K00575; EC 2.1.1.80]
  Mefer_0025: methyl-accepting chemotaxis sensory transducer [K03406]
  Mefer_0753: methyl-accepting chemotaxis sensory transducer [K03406]
  Mefer_1112: methyl-accepting chemotaxis sensory transducer [K03406]
  Mefer_0642: CheW protein [K03408]
  Mefer_0640: CheA signal transduction histidine kinase [K03407; EC 2.7.13.3]
  Mefer_1110: response regulator receiver protein [K03413]
  Mefer_0641: response regulator receiver modulated CheB methylesterase [K03412; EC 3.1.1.61, 3.5.1.44]
  Mefer_0902: UDP-N-acetylglucosamine 2-epimerase [K01791; EC 5.1.3.14]
  Mefer_1294: nucleotide sugar dehydrogenase [K02472; EC 1.1.1.336]

This pathway is Two-component system - Methanocaldococcus fervens.
KEGG pathway mfe02020
Class: Environmental Information Processing > Signal transduction

Two-component signal transduction systems enable bacteria to sense, respond, and adapt to changes in their environment or in their intracellular state. Each two-component system consists of a sensor protein-histidine kinase (HK) and a response regulator (RR). In the prototypical two-component pathway, the sensor HK phosphorylates its own conserved His residue in response to a signal(s) in the environment. Subsequently, the phosphoryl group of HK is transferred onto a specific Asp residue on the RR. The activated RR can then effect changes in cellular physiology, often by regulating gene expression. Two-component pathways thus often enable cells to sense and respond to stimuli by inducing changes in transcription.
